Pyrroloquinoline quinone biosynthesis in Yoonia maritima

Class: Cofactor biosynthesis. Proteins placed by automatic annotation (unreviewed entries).

Member: pyrroloquinoline-quinone synthase (EC 1.3.3.11). Genes: pqqC (CLV80_10620, A0A2T0VY79)
  6-(2-amino-2-carboxyethyl)-7,8-dioxo-1,2,3,4,7,8-hexahydroquinoline-2,4-dicarboxylate + 3 O2 = pyrroloquinoline quinone + 2 H2O2 + 2 H2O + H(+) [RHEA:10692]
Member: PqqA peptide cyclase (EC 1.21.98.4). Genes: pqqE (CLV80_10618, A0A2T0VY75)
  [PQQ precursor protein] + S-adenosyl-L-methionine = E-Y cross-linked-[PQQ precursor protein] + 5'-deoxyadenosine + L-methionine + H(+) [RHEA:56836]
Other members. Genes: pqqB (CLV80_10621, A0A2T0VY40), CLV80_10619 (A0A2T0VY70), pqqA (CLV80_10622, A0A2T0VY73)
